Nicotinate and nicotinamide metabolism - Leuconostoc sp. C2
KEGG pathway lec00760
Organism: Leuconostoc sp. C2 (Prokaryotes > Bacteria > Bacilli > Leuconostoc)
The steps and any description are KEGG's general ones. This genome's genes are matched to them by orthology.
Class: Metabolism > Metabolism of cofactors and vitamins

[Reactions]
  Nicotinate D-ribonucleotide <=> Deamino-NAD+. ATP + Nicotinate D-ribonucleotide <=> Diphosphate + Deamino-NAD+ (R03005, EC 2.7.7.1, 2.7.7.18). Catalysed by nicotinate-nucleotide adenylyltransferase: LGMK_06445; HTH-type transcriptional regulator, transcriptional repressor of NAD biosynthesis genes: LGMK_00480.
  Deamino-NAD+ => NAD+. ATP + Deamino-NAD+ + Ammonia <=> AMP + Diphosphate + NAD+ (R00189, EC 6.3.1.5). Catalysed by NAD+ synthase: nadE (LGMK_00425).
  Succinate semialdehyde => Succinate. Succinate semialdehyde + NAD+ + H2O <=> Succinate + NADH + H+ (R00713, EC 1.2.1.16). Catalysed by succinate-semialdehyde dehydrogenase / glutarate-semialdehyde dehydrogenase: LGMK_04125.
  Succinate semialdehyde => Succinate. Succinate semialdehyde + NADP+ + H2O <=> Succinate + NADPH + H+ (R00714, EC 1.2.1.16, 1.2.1.79). Catalysed by succinate-semialdehyde dehydrogenase / glutarate-semialdehyde dehydrogenase: LGMK_04125.
  Nicotinate D-ribonucleotide <=> Nicotinate. Nicotinate D-ribonucleotide + Diphosphate + ADP + Orthophosphate <=> Nicotinate + 5-Phospho-alpha-D-ribose 1-diphosphate + ATP + H2O + H+ (R01724, EC 6.3.4.21). Catalysed by nicotinate phosphoribosyltransferase: LGMK_00430.
  Nicotinate D-ribonucleotide => Nicotinate D-ribonucleoside. Nicotinate D-ribonucleotide + H2O <=> Nicotinate D-ribonucleoside + Orthophosphate (R03346, EC 3.1.3.5). Catalysed by 5'-nucleotidase: LGMK_03635.
  Nicotinamide D-ribonucleotide <=> NAD+. ATP + Nicotinamide D-ribonucleotide <=> Diphosphate + NAD+ (R00137, EC 2.7.7.1, 2.7.7.18). Catalysed by nicotinate-nucleotide adenylyltransferase: LGMK_06445; HTH-type transcriptional regulator, transcriptional repressor of NAD biosynthesis genes: LGMK_00480.
  NAD+ => NADP+. ATP + NAD+ <=> ADP + NADP+ (R00104, EC 2.7.1.23). Catalysed by NAD+ kinase: ppnK (LGMK_03375).
  NAD+ => Nicotinamide. NAD+ + Histone N6-acetyl-L-lysine + H2O <=> Nicotinamide + Histone-L-lysine + O-Acetyl-ADP-ribose + H+ (R10633, EC 2.3.1.286). Catalysed by NAD-dependent protein deacetylase/lipoamidase: LGMK_07535.
  NAD+ => Nicotinamide. NAD+ + Protein N6-acetyl-L-lysine + H2O <=> Nicotinamide + Protein lysine + O-Acetyl-ADP-ribose + H+ (R10634, EC 2.3.1.286). Catalysed by NAD-dependent protein deacetylase/lipoamidase: LGMK_07535.
  Nicotinamide D-ribonucleotide <=> Nicotinamide. Nicotinamide D-ribonucleotide + Diphosphate <=> Nicotinamide + 5-Phospho-alpha-D-ribose 1-diphosphate (R01271, EC 2.4.2.12). Catalysed by nicotinamide phosphoribosyltransferase: LGMK_03280.
  Nicotinamide D-ribonucleotide => Nicotinamide-beta-riboside. Nicotinamide D-ribonucleotide + H2O <=> Nicotinamide-beta-riboside + Orthophosphate (R02323, EC 3.1.3.5). Catalysed by 5'-nucleotidase: LGMK_03635.
  Nicotinamide-beta-riboside => Nicotinamide D-ribonucleotide. ATP + Nicotinamide-beta-riboside <=> ADP + Nicotinamide D-ribonucleotide (R02324, EC 2.7.1.22). Catalysed by HTH-type transcriptional regulator, transcriptional repressor of NAD biosynthesis genes: LGMK_00480.
